Pentose phosphate pathway in Cocos nucifera

Class: Carbohydrate degradation. Proteins placed by automatic annotation (unreviewed entries).

Sub-pathway: D-ribose 5-phosphate from D-ribulose 5-phosphate (non-oxidative stage)
Step 1 of 1: ribose-5-phosphate isomerase (EC 5.3.1.6). Genes: COCNU_02G005640 (A0A8K0HYF8), COCNU_06G008090 (A0A8K0IBK6), COCNU_14G009170 (A0A8K0IX13), COCNU_06G015540 (A0A8K0N3M1), COCNU_14G011500 (A0A8K0NCX4)
  aldehydo-D-ribose 5-phosphate = D-ribulose 5-phosphate [RHEA:14657]

Sub-pathway: D-glyceraldehyde 3-phosphate and beta-D-fructose 6-phosphate from D-ribose 5-phosphate and D-xylulose 5-phosphate (non-oxidative stage)
Step 2 of 3: transaldolase (EC 2.2.1.2). Genes: COCNU_02G015840 (A0A8K0I0H5)
  D-sedoheptulose 7-phosphate + D-glyceraldehyde 3-phosphate = D-erythrose 4-phosphate + beta-D-fructose 6-phosphate [RHEA:17053]

Sub-pathway: D-ribulose 5-phosphate from D-glucose 6-phosphate (oxidative stage)
Step 1 of 3: glucose-6-phosphate dehydrogenase (NADP(+)) (EC 1.1.1.49); glucose-6-phosphate dehydrogenase [NAD(P)(+)] (EC 1.1.1.363). Genes: COCNU_02G009220 (A0A8K0HZD8), COCNU_02G013170 (A0A8K0I0M8), COCNU_13G005320 (A0A8K0IT56), COCNU_04G011590 (A0A8K0N0M1)
  D-glucose 6-phosphate + NADP(+) = 6-phospho-D-glucono-1,5-lactone + NADPH + H(+) [RHEA:15841]
Step 2 of 3: 6-phosphogluconolactonase (EC 3.1.1.31). Genes: COCNU_05G001750 (A0A8K0I8M5), COCNU_06G015930 (A0A8K0ICB5), COCNU_09G001170 (A0A8K0IJK8), COCNU_08G006190 (A0A8K0N5R5), COCNU_10G004810 (A0A8K0N8A8)
  6-phospho-D-glucono-1,5-lactone + H2O = 6-phospho-D-gluconate + H(+) [RHEA:12556]
Step 3 of 3: phosphogluconate dehydrogenase (NADP(+)-dependent, decarboxylating) (EC 1.1.1.44). Genes: COCNU_02G014350 (A0A8K0I107), COCNU_07G003460 (A0A8K0IER7), COCNU_08G005410 (A0A8K0IIC2), COCNU_10G002180 (A0A8K0ILU0)
  6-phospho-D-gluconate + NADP(+) = D-ribulose 5-phosphate + CO2 + NADPH [RHEA:10116]

Not placed at a step:
Member: quinol--cytochrome-c reductase (EC 7.1.1.8). Genes: COCNU_11G003990 (A0A8K0IN78)
  a quinol + 2 Fe(III)-[cytochrome c](out) = a quinone + 2 Fe(II)-[cytochrome c](out) + 2 H(+)(out) [RHEA:11484]
Member: 3-hydroxyisobutyryl-CoA hydrolase (EC 3.1.2.4). Genes: COCNU_07G006020 (A0A8K0IEL6)
  3-hydroxy-2-methylpropanoyl-CoA + H2O = 3-hydroxy-2-methylpropanoate + CoA + H(+) [RHEA:20888]
Other members. Genes: COCNU_09G002920 (A0A8K0N765)
